Pholiota alnicola AH 47727 v1.0 (Phoaln1)

Carbohydrate-active enzymes of this genome, by CAZy family (JGI protein ids).
Taxonomy ID: 109635
Lineage: cellular organisms; Eukaryota; Opisthokonta; Fungi; Dikarya; Basidiomycota; Agaricomycotina; Agaricomycetes; Agaricomycetidae; Agaricales; Agaricineae; Strophariaceae; Flammula
PMID: 33211093
Glycoside Hydrolases (GH) in 236 proteins; GlycosylTransferases (GT) in 81 proteins; Polysaccharide Lyases (PL) in 17 proteins; Carbohydrate Esterases (CE) in 35 proteins; Auxiliary Activitys (AA) in 111 proteins; Carbohydrate-Binding Modules (CBM) in 77 proteins

GH1
  1652953
  1658560
  888843
GH2
  1667546
  1900015
  1901556
GH3
  1751220
  1902930
  1650200
  1814824
  1841471
  1919539
  1902517
  1705943
  1828031
GH5
  635755
  1674018
  1755079
  1756074
  1666764
  1907175
  1953993
  1669878
  1815058
  1958952
  1663509
  635721
  1799348
  1912442
  1650709
  1881603
  173511
  1917321
  1651927
  635722
  1680132
  1784688
  1653506
  1925154
  1924646
  1650161
  1835874
  130227
  1139689
  1828272
  329042
GH7
  488168
  1820290
  1661149
  1919765
GH7+CBM1
  1757709
GH9
  1773129
GH10
  2015229
  1674003
  1014932
GH10+CBM1
  1806189
GH11+CBM1
  1905343
GH12
  1656698
  1671432
  422296
GH13
  1939315
  1906946
  1985064
  1763980
  1655603
GH13+CBM20
  1904948
GH13+GH133
  1762947
GH13+GT5
  1817701
GH15
  1705460
GH15+CBM20
  1660322
  1816555
GH16
  1903431
  1409411
  1659377
  2071593
  1923617
  401121
  1918990
  1649258
  1697654
  1765728
  1971160
  1908773
  890187
  2063227
  1103785
  1439520
  919228
  1862784
  1815570
  1902949
  243714
  1074602
  1650862
  1902717
  1657982
GH17
  1772241
  1661966
  1906904
  1796531
  1924821
  1977037
  1835063
GH18
  1647471
  1913981
  500423
  1807457
  1790193
  500503
  1778838
  1752273
  1914514
  1915353
  1902172
  1904916
  1756668
GH18+CBM5
  1668589
GH18+CBM5+CBM5
  1650992
GH20
  2007488
GH23
  1779659
GH24
  1412552
  1693916
GH25
  1757025
  1757065
GH27
  1905462
  1901789
  1905464
GH27+CBM35
  1926018
GH28
  1905722
  1344448
  188157
  1914163
  1661476
GH30
  1668149
  1757715
GH31
  1904084
  1919597
  1228603
  1844479
  1904592
GH35
  2056040
  1935475
  1906402
  1649790
GH37
  1927006
  450754
  1700770
GH38
  2076543
GH43
  2003098
  1919964
  2073744
GH43+CBM35
  1647814
GH44
  1794865
GH45
  1656182
  1648557
GH47
  1646185
  1912987
  1321275
  1901096
  1903250
  1661272
  1899973
  1913715
  1656042
  1912992
  1321227
GH51
  1123040
  1122888
  1406864
GH53
  1662649
GH55
  1653177
  1921854
  1905761
GH63
  1902993
GH71
  1903559
  1763022
  2071759
  1919578
GH72+CBM43
  1751805
GH74+CBM1
  1912214
GH76
  1780747
GH78
  1661839
GH79
  1901995
  1768471
  1905174
  55296
  1640845
  1652193
  1361827
  1915400
  1856283
GH85
  1922962
GH88
  288640
GH92
  1901793
  181363
  1901261
  1903959
GH95
  1862814
GH105
  1939407
  1661204
  1647153
GH115
  1654513
GH125
  18356
GH128
  1900071
  1668743
  2011652
GH131
  1665236
GH152
  1757657
  861506
GH154
  1905885
GH162
  1832994
GH195
  1781493
GHnc
  1862403
  1834868
  1904550
  1791881
  1840586
  1905388
  1651549
  1774877
  1901901
GT1
  1777151
  1918130
  1902910
  1757126
  1649229
  1660426
  2074615
  1857822
GT2
  1667580
  1918079
  1648700
  1916821
  1921716
  1649722
  1911516
  1903995
  1909434
  1661435
  1818253
  1764105
  1722010
GT3
  1806651
GT4
  1839800
  1791453
  1884915
  1660666
  1927000
  422115
  1669780
GT8
  406379
  1921542
  1660946
  1912143
GT15
  2061456
  1659889
  1659933
  1941359
  489213
  2056282
GT17
  1977237
GT20
  1919907
  1906652
  1901279
GT21
  2069690
GT22
  1650442
  1966826
  1699739
  1901455
GT24
  1908037
GT31
  1912490
GT32
  1773692
GT33
  1900605
GT35
  1661884
GT39
  1657855
  1657906
  1331578
  1656681
  1903819
  1667237
GT48
  1904270
  1918876
  1614912
GT49
  482701
GT50
  1915198
GT57
  1805444
  1772314
GT58
  1907643
GT59
  1786705
GT66
  1906933
GT69
  1664365
GT76
  1935939
GT90
  1658697
  1922028
  1791185
GTnc
  1921541
  2073657
  1662405
  1675768
  1652817
  1781035
PL4
  1919134
PL8
  1691316
  411342
PL14
  1822104
  1673626
  1648720
  361600
  280680
  1901922
PL26
  1666322
  1652716
  1914616
PL35
  1912047
PL38
  635652
  1776426
PL42
  1929859
  1906978
CE1
  1678343
CE1+CBM1
  1756898
CE4
  1655577
  1901123
  1936450
  1926600
  1651088
  1927572
  1905073
  840812
  502715
  1900211
  1802680
  1913547
  1752812
CE5
  1905842
CE5+CBM1
  2082533
CE8
  1754863
  1765028
  1670224
  1754862
CE9
  1919673
CE12
  1824068
  1911996
CE15
  1755930
CE16
  1904151
  1652192
  327427
  1653562
  1904044
CEnc
  1906861
  1914540
AA1
  1852503
  1852573
  2079335
  1761343
  1958869
  1837263
  1852272
  1702515
  1837260
  1902648
  1674079
  1733011
AA2
  1766351
  1904396
  1039750
  1921774
  1378662
  1905843
  1904399
  1904393
  1918003
  1942448
  1661173
  1904397
  1933654
  1654818
  1651749
AA3
  1671628
  1665437
  1906066
  1920795
  1906142
  1796561
  1905454
  1917924
  1663302
  1940106
  1915510
  1958944
  1860082
  1919542
  1666899
  1017377
  1907832
  1824884
  1908904
  1783840
  1693110
  1905968
  1917923
  1811384
  1939825
  1760547
  1923812
  1659542
  1906873
  1705950
  1907117
  1920807
  1858591
  1923614
  1759417
  2015237
  1783496
  2055987
  1930760
  1901272
  1924471
  1852754
  1699209
  1915934
  1920652
AA5
  1636315
  1920180
  1653606
  1914139
  1112649
  737240
  1917863
  524530
  1918589
  1848460
  2079549
  2001849
  1922032
AA6
  1309192
  1386013
  1761339
AA7
  1811578
  1856522
  1941562
AA8
  1765737
AA8+AA3
  1906522
AA9
  1040913
  1599696
  617571
  1829970
  1925718
  1757319
  568097
  1913494
  188135
AA9+CBM1
  1942356
  1666333
  1902139
  1982872
AA12
  1873919
AA14
  1906022
  1402066
  2042242
CBM1
  1665247
  2064252
  2060901
CBM1+CE15
  1772690
CBM1+CE16
  1906228
  1735189
CBM1+GH10
  2015213
CBM1+GH3
  1912234
CBM1+GH45
  358558
CBM1+GH5
  1655407
  1827206
  1840610
  1882611
  1754191
CBM1+GH6
  1812596
CBM12
  256616
CBM13
  1922193
  1665854
  1760752
  1807289
  1839178
  2060666
  1655000
  1902145
  1807278
  1905270
  1879323
  1821875
  1760947
CBM13+CBM13
  1827207
  1820626
  1825612
  1882605
  1820466
CBM18+GH16
  1699829
CBM18+GH18
  2077079
CBM21
  1641330
  275463
CBM48+GH13
  1915392
CBM50
  1812236
  1651638
CBM50+CBM50
  1842958
  1783035
  1762352
  1752683
  1256265
CBM50+CBM50+CBM50+CBM50+CBM50+CBM50+CBM50
  1917471
CBM50+CBM50+CBM50+CBM50+CBM50+CBM50+CBM50+CBM50+CBM50
  1919881
CBM67
  1855126
  1827333
CBM67+CBM67
  2084446
  1656769
  1824465
  565571
  1862994
  1863133
  1858347
CBM67+CBM67+GH78
  1924952
  815771